Terpenoid backbone biosynthesis in Yersinia kristensenii Y231
Subsystem of AGORA2 Yersinia kristensenii Y231, a genome-scale metabolic model of Yersinia kristensenii Y231, version 2.01. It holds 15 reactions and 9 genes.

- Glyceraldehyde 3-phosphate + H+ + Pyruvate → CO2 + 1-deoxy-D-xylulose 5-phosphate in the cytosol. 1-deoxy-D-xylulose 5-phosphate synthase (EC 4.1.3.37), encoded by Yersinia_kristensenii_Y231__.RAST.CDS.3771.
- 1-deoxy-D-xylulose 5-phosphate + H+ + NADPH ⇌ 2-C-methyl-D-erythritol 4-phosphate + NADP+ in the cytosol. 1-deoxy-D-xylulose reductoisomerase, reversible (EC 1.1.1.267), encoded by Yersinia_kristensenii_Y231__.RAST.CDS.3624.
- 2-C-methyl-D-erythritol 4-phosphate + CTP + H+ → 4-(cytidine 5-diphospho)-2-C-methyl-D-erythritol + Diphosphate in the cytosol. 2-C-methyl-D-erythritol 4-phosphate cytidylyltransferase (EC 2.7.7.60), encoded by Yersinia_kristensenii_Y231__.RAST.CDS.1742.
- 4-(cytidine 5-diphospho)-2-C-methyl-D-erythritol + ATP → 2-phospho-4-(cytidine 5-diphospho)-2-C-methyl-D-erythritol + ADP + H+ in the cytosol. 4-(cytidine 5-diphospho)-2-C-methyl-D-erythritol kinase (EC 2.7.1.148), encoded by Yersinia_kristensenii_Y231__.RAST.CDS.697.
- 2-phospho-4-(cytidine 5-diphospho)-2-C-methyl-D-erythritol → 2-C-methyl-D-erythritol 2,4-cyclodiphosphate + CMP in the cytosol. 2-C-methyl-D-erythritol 2,4-cyclodiphosphate synthase (EC 4.6.1.12), encoded by Yersinia_kristensenii_Y231__.RAST.CDS.1741.
- 2-C-methyl-D-erythritol 2,4-cyclodiphosphate + NADH → 1-hydroxy-2-methyl-2-(E)-butenyl 4-diphosphate + H2O + NAD+ in the cytosol. 2C-methyl-D-erythritol 2,4 cyclodiphosphate dehydratase (EC 1.17.7.1), encoded by Yersinia_kristensenii_Y231__.RAST.CDS.1505.
- 1-hydroxy-2-methyl-2-(E)-butenyl 4-diphosphate + H+ + NADH → Dimethylallyl diphosphate + H2O + NAD+ in the cytosol. 1-hydroxy-2-methyl-2-(E)-butenyl 4-diphosphate reductase (dmpp) (EC 1.17.1.2), encoded by Yersinia_kristensenii_Y231__.RAST.CDS.1896.
- 1-hydroxy-2-methyl-2-(E)-butenyl 4-diphosphate + H+ + NADPH ⇌ Dimethylallyl diphosphate + H2O + NADP+ in the cytosol. 4-hydroxy-3-methylbut-2-enyl diphosphate reductase (NADP), reversible (EC 1.17.1.2), encoded by Yersinia_kristensenii_Y231__.RAST.CDS.1896.
- 1-hydroxy-2-methyl-2-(E)-butenyl 4-diphosphate + H+ + NADH → H2O + Isopentenyl diphosphate + NAD+ in the cytosol. 1-hydroxy-2-methyl-2-(E)-butenyl 4-diphosphate reductase (ipdp) (EC 1.17.1.2), encoded by Yersinia_kristensenii_Y231__.RAST.CDS.1896.
- 2-trans,6-trans,10-trans-geranylgeranyl diphosphate(3-) + Isopentenyl diphosphate → all-trans-Pentaprenyl diphosphate + Diphosphate in the cytosol. geranylgeranyltranstransferase (EC 2.5.1.81), encoded by Yersinia_kristensenii_Y231__.RAST.CDS.2067.
- Isopentenyl diphosphate + all-trans-Pentaprenyl diphosphate → all-trans-Hexaprenyl diphosphate + Diphosphate in the cytosol. trans-pentaprenyltranstransferase (EC 2.5.1.90), encoded by Yersinia_kristensenii_Y231__.RAST.CDS.2067.
- all-trans-Hexaprenyl diphosphate + Isopentenyl diphosphate → all-trans-Heptaprenyl diphosphate + Diphosphate in the cytosol. trans-hexaprenyltranstransferase (EC 2.5.1.30), encoded by Yersinia_kristensenii_Y231__.RAST.CDS.2067.
- all-trans-Heptaprenyl diphosphate + Isopentenyl diphosphate → all-trans-Octaprenyl diphosphate + Diphosphate in the cytosol. all-trans-Heptaprenyltransferase (EC 2.5.1.90), encoded by Yersinia_kristensenii_Y231__.RAST.CDS.2067.
- 1-hydroxy-2-methyl-2-(E)-butenyl 4-diphosphate + H+ + NADPH → H2O + Isopentenyl diphosphate + NADP+ in the cytosol. isopentenyl-diphosphateNAD(P)+ oxidoreductase (EC 1.17.1.2), encoded by Yersinia_kristensenii_Y231__.RAST.CDS.1896.
- 4-hydroxybenzoate + all-trans-Nonaprenyl diphosphate; solanesyl diphosphate ⇌ Nonaprenyl-4-hydroxybenzoate + Diphosphate in the cytosol. solanesyl-diphosphate:4-hydroxybenzoate nonaprenyltransferase, encoded by Yersinia_kristensenii_Y231__.RAST.CDS.2985.